cokagem C.okamuranus carotenoid curated: aromatic biogenic amine degradation (bacteria)
Organism: Cladosiphon okamuranus
3 reactions and 13 genes.

- H2O + oxygen + tyramine => hydrogen peroxide + (4-hydroxyphenyl)acetaldehyde + ammonium in the cytosol. tyramine oxidase, encoded by (g8883.t1) or (g8918.t1).
- H2O + oxygen + dopamine => 3,4-dihydroxyphenylacetaldehyde + ammonium + hydrogen peroxide in the cytosol. dopamine oxidase, encoded by (g8883.t1) or (g8918.t1).
- 3,4-dihydroxyphenylacetaldehyde + NAD+ + H2O => 2 H+ + 3,4-dihydroxyphenylacetate + NADH in the cytosol. aldehyde dehydrogenase (NAD), encoded by (g13104.t1) or (g6884.t1) or (g12290.t1) or (g17510.t1) or (g5640.t1) or (g7349.t2) or (g7337.t1) or (g6074.t1) or (g13273.t1) or (g7349.t1) or (g7349.t3).